Caffeine metabolism - Pyrgilauda ruficollis (rufous-necked snowfinch)
KEGG pathway pruf00232
Organism: Pyrgilauda ruficollis (rufous-necked snowfinch) (Eukaryotes > Animals > Birds > Passeriformes)
Projected from a reference pathway through KEGG orthologs, so not all of it need apply to this organism.
Class: Metabolism > Biosynthesis of other secondary metabolites

## Reactions
- 1-Methylxanthine => 1-Methyluric acid. 1-Methylxanthine + H2O + Oxygen <=> 1-Methyluric acid + Hydrogen peroxide (R07942, EC 1.17.3.2). Catalysed by xanthine dehydrogenase/oxidase: XDH (121357042).
- 1,3,7-Trimethyluric acid => 3,6,8-Trimethylallantoin. 1,3,7-Trimethyluric acid + Oxygen + 2 H2O <=> 3,6,8-Trimethylallantoin + CO2 + Hydrogen peroxide (R07981, EC 1.7.3.3). Catalysed by urate oxidase: 121362003.
- 1,7-Dimethylxanthine <=> 5-Acetylamino-6-formylamino-3-methyluracil (R07940, EC 2.3.1.5). Catalysed by arylamine N-acetyltransferase: 121348889, 121348890, 121348891.
- 1,7-Dimethylxanthine => 1,7-Dimethyluric acid. 1,7-Dimethylxanthine + Oxygen + H2O <=> 1,7-Dimethyluric acid + Hydrogen peroxide (R07977, EC 1.17.3.2). Catalysed by xanthine dehydrogenase/oxidase: XDH.
- Theobromine => 3,7-Dimethyluric acid. Theobromine + H2O + Oxygen <=> 3,7-Dimethyluric acid + Hydrogen peroxide (R07978, EC 1.17.3.2). Catalysed by xanthine dehydrogenase/oxidase: XDH.
- 7-Methylxanthine => 7-Methyluric acid. 7-Methylxanthine + Oxygen + H2O <=> 7-Methyluric acid + Hydrogen peroxide (R07979, EC 1.17.3.2). Catalysed by xanthine dehydrogenase/oxidase: XDH.
